Gluconeogenesis in Rhizobium azibense

Class: Carbohydrate biosynthesis. Proteins placed by automatic annotation (unreviewed entries).

Member: glucose-6-phosphate isomerase (EC 5.3.1.9). Genes: pgi (EV130_104158, A0A4R3QYM8)
  alpha-D-glucose 6-phosphate = beta-D-fructose 6-phosphate [RHEA:11816]
Member: triose-phosphate isomerase (EC 5.3.1.1). Genes: EV130_102540 (A0A4R3R5V9), tpiA (EV130_11736, A0A4R3RF74)
  D-glyceraldehyde 3-phosphate = dihydroxyacetone phosphate [RHEA:18585]
Member: phosphoenolpyruvate carboxykinase (ATP) (EC 4.1.1.49). Genes: pckA (EV130_10722, A0A4R3QNJ1)
  oxaloacetate + ATP = phosphoenolpyruvate + ADP + CO2 [RHEA:18617]
Member: pyruvate carboxylase (EC 6.4.1.1). Genes: EV130_107176 (A0A4R3QPQ1)
  hydrogencarbonate + pyruvate + ATP = oxaloacetate + ADP + phosphate + H(+) [RHEA:20844]
